Organism: Triticum dicoccoides
Source: MapMan bin assignment (PLAZA 5.0)

Genes assigned to this bin (8):
LOC119268751, LOC119276674, LOC119276693, LOC119296073, LOC119340629, TRIDC2AG013500, TRIDC2BG016330, TRIDC4AG021520

MapMan bin: RNA processing > pre-mRNA splicing > spliceosome-associated non-snRNP factor activities > splicing factor (SR30/34)
Identifier: 16.2.6.1
Parent bin: RNA processing > pre-mRNA splicing > spliceosome-associated non-snRNP factor activities
